A KEGG organism pathway
Organism: Rhizobium favelukesii (Prokaryotes > Bacteria > Alphaproteobacteria > Rhizobium)
Projected from a reference pathway through KEGG orthologs, so not all of it need apply to this organism.

[Reactions]
L-Tyrosine => L-Tyrosyl-tRNA(Tyr). ATP + L-Tyrosine + tRNA(Tyr) <=> AMP + Diphosphate + L-Tyrosyl-tRNA(Tyr) (R02918, EC 6.1.1.1). Catalysed by tyrosyl-tRNA synthetase: tyrS (LPU83_2331).
L-Alanine => L-Alanyl-tRNA. ATP + L-Alanine + tRNA(Ala) <=> AMP + Diphosphate + L-Alanyl-tRNA (R03038, EC 6.1.1.7). Catalysed by alanyl-tRNA synthetase: alaS3 (LPU83_2279).
L-Arginine => L-Arginyl-tRNA(Arg). ATP + L-Arginine + tRNA(Arg) <=> AMP + Diphosphate + L-Arginyl-tRNA(Arg) (R03646, EC 6.1.1.19). Catalysed by arginyl-tRNA synthetase: argS (LPU83_1870).
L-Asparaginyl-tRNA(Asn) => L-Aspartyl-tRNA(Asn). L-Asparaginyl-tRNA(Asn) + L-Glutamate + Orthophosphate + ADP <=> L-Aspartyl-tRNA(Asn) + L-Glutamine + ATP + H2O (R04212, EC 6.3.5.6). Catalysed by aspartyl-tRNA(Asn)/glutamyl-tRNA(Gln) amidotransferase subunit A: gatA1 (LPU83_0206), gatA (LPU83_1758), LPU83_pLPU83d1560; aspartyl-tRNA(Asn)/glutamyl-tRNA(Gln) amidotransferase subunit B: gatB (LPU83_1765); aspartyl-tRNA(Asn)/glutamyl-tRNA(Gln) amidotransferase subunit C: gatC (LPU83_1757).
L-Cysteine => L-Cysteinyl-tRNA(Cys). ATP + L-Cysteine + tRNA(Cys) <=> AMP + Diphosphate + L-Cysteinyl-tRNA(Cys) (R03650, EC 6.1.1.16). Catalysed by cysteinyl-tRNA synthetase: cysS (LPU83_1377).
Glutaminyl-tRNA => L-Glutamyl-tRNA(Gln). Glutaminyl-tRNA + L-Glutamate + Orthophosphate + ADP <=> L-Glutamyl-tRNA(Gln) + L-Glutamine + ATP + H2O (R03905, EC 6.3.5.7). Catalysed by aspartyl-tRNA(Asn)/glutamyl-tRNA(Gln) amidotransferase subunit A: gatA1, gatA, LPU83_pLPU83d1560; aspartyl-tRNA(Asn)/glutamyl-tRNA(Gln) amidotransferase subunit B: gatB; aspartyl-tRNA(Asn)/glutamyl-tRNA(Gln) amidotransferase subunit C: gatC.
Glycine => Glycyl-tRNA(Gly). ATP + Glycine + tRNA(Gly) <=> AMP + Diphosphate + Glycyl-tRNA(Gly) (R03654, EC 6.1.1.14). Catalysed by glycyl-tRNA synthetase alpha chain: glyQ (LPU83_0992); glycyl-tRNA synthetase beta chain: glyS (LPU83_1003).
L-Histidine => L-Histidyl-tRNA(His). ATP + L-Histidine + tRNA(His) <=> AMP + Diphosphate + L-Histidyl-tRNA(His) (R03655, EC 6.1.1.21). Catalysed by histidyl-tRNA synthetase: hisS (LPU83_0933).
L-Isoleucine => L-Isoleucyl-tRNA(Ile). ATP + L-Isoleucine + tRNA(Ile) <=> AMP + Diphosphate + L-Isoleucyl-tRNA(Ile) (R03656, EC 6.1.1.5). Catalysed by isoleucyl-tRNA synthetase: ileS (LPU83_0944).
L-Leucine => L-Leucyl-tRNA. ATP + L-Leucine + tRNA(Leu) <=> AMP + Diphosphate + L-Leucyl-tRNA (R03657, EC 6.1.1.4). Catalysed by leucyl-tRNA synthetase: leuS (LPU83_4197).
L-Lysine => L-Lysyl-tRNA. ATP + L-Lysine + tRNA(Lys) <=> AMP + Diphosphate + L-Lysyl-tRNA (R03658, EC 6.1.1.6). Catalysed by lysyl-tRNA synthetase, class II: lysS (LPU83_3687).
L-Methionine => L-Methionyl-tRNA. ATP + L-Methionine + tRNA(Met) <=> AMP + Diphosphate + L-Methionyl-tRNA (R03659, EC 6.1.1.10). Catalysed by methionyl-tRNA synthetase: metG (LPU83_2485), metS (LPU83_pLPU83d1150).
L-Methionyl-tRNA + 10-Formyltetrahydrofolate <=> Tetrahydrofolate + N-Formylmethionyl-tRNA (R03940, EC 2.1.2.9). Catalysed by methionyl-tRNA formyltransferase: fmt (LPU83_0503).
L-Phenylalanine => L-Phenylalanyl-tRNA(Phe). ATP + L-Phenylalanine + tRNA(Phe) <=> AMP + Diphosphate + L-Phenylalanyl-tRNA(Phe) (R03660, EC 6.1.1.20). Catalysed by phenylalanyl-tRNA synthetase alpha chain: pheS (LPU83_0314); phenylalanyl-tRNA synthetase beta chain: pheT (LPU83_0315).
L-Proline => L-Prolyl-tRNA(Pro). ATP + L-Proline + tRNA(Pro) <=> AMP + Diphosphate + L-Prolyl-tRNA(Pro) (R03661, EC 6.1.1.15). Catalysed by prolyl-tRNA synthetase: proS (LPU83_1673).
L-Serine => L-Seryl-tRNA(Ser). ATP + L-Serine + tRNA(Ser) <=> AMP + Diphosphate + L-Seryl-tRNA(Ser) (R03662, EC 6.1.1.11). Catalysed by seryl-tRNA synthetase: serS (LPU83_1878).
L-Threonine => L-Threonyl-tRNA(Thr). ATP + L-Threonine + tRNA(Thr) <=> AMP + Diphosphate + L-Threonyl-tRNA(Thr) (R03663, EC 6.1.1.3). Catalysed by threonyl-tRNA synthetase: thrS (LPU83_2401).
L-Tryptophan => L-Tryptophanyl-tRNA(Trp). ATP + L-Tryptophan + tRNA(Trp) <=> AMP + Diphosphate + L-Tryptophanyl-tRNA(Trp) (R03664, EC 6.1.1.2). Catalysed by tryptophanyl-tRNA synthetase: trpS (LPU83_0473).
L-Valine => L-Valyl-tRNA(Val). ATP + L-Valine + tRNA(Val) <=> AMP + Diphosphate + L-Valyl-tRNA(Val) (R03665, EC 6.1.1.9). Catalysed by valyl-tRNA synthetase: valS (LPU83_1864).
L-Aspartate => L-Aspartyl-tRNA(Asp). tRNA(Asp) + L-Aspartate + ATP <=> L-Aspartyl-tRNA(Asp) + Diphosphate + AMP (R05577, EC 6.1.1.12). Catalysed by aspartyl-tRNA synthetase: aspS (LPU83_1453).
L-Glutamate => L-Glutamyl-tRNA(Glu). tRNA(Glu) + L-Glutamate + ATP <=> L-Glutamyl-tRNA(Glu) + Diphosphate + AMP (R05578, EC 6.1.1.17). Catalysed by glutamyl-tRNA synthetase: gltX1 (LPU83_3686).
L-Serine => L-Seryl-tRNA(Sec). ATP + L-Serine + tRNA(Sec) <=> AMP + Diphosphate + L-Seryl-tRNA(Sec) (R08218, EC 6.1.1.11). Catalysed by seryl-tRNA synthetase: serS.
L-Seryl-tRNA(Sec) => L-Selenocysteinyl-tRNA(Sec). L-Seryl-tRNA(Sec) + Selenophosphoric acid <=> L-Selenocysteinyl-tRNA(Sec) + Orthophosphate (R08219, EC 2.9.1.1). Catalysed by L-seryl-tRNA(Ser) seleniumtransferase: selA (LPU83_pLPU83d0670).

[Other genes on the map]
LPU83_0059: tRNA-Ala [K14218]
LPU83_0155: tRNA-Ala [K14218]
LPU83_3359: tRNA-Ala [K14218]
LPU83_3759: tRNA-Ala [K14218]
LPU83_0527: tRNA-Arg [K14219]
LPU83_1974: tRNA-Arg [K14219]
LPU83_3071: tRNA-Arg [K14219]
LPU83_3862: tRNA-Arg [K14219]
LPU83_1842: tRNA-Asn [K14220]
LPU83_1651: tRNA-Asp [K14221]
LPU83_1652: tRNA-Asp [K14221]
LPU83_1859: tRNA-Cys [K14222]
LPU83_0892: tRNA-Gln [K14223]
LPU83_1100: tRNA-Gln [K14223]
LPU83_1937: tRNA-Glu [K14224]
LPU83_1939: tRNA-Glu [K14224]
LPU83_2606: tRNA-Glu [K14224]
LPU83_0654: tRNA-Gly [K14225]
LPU83_1558: tRNA-Gly [K14225]
LPU83_4012: tRNA-Gly [K14225]
LPU83_0861: tRNA-His [K14226]
LPU83_0058: tRNA-Ile [K14227]
LPU83_3360: tRNA-Ile [K14227]
LPU83_3760: tRNA-Ile [K14227]
LPU83_0192: tRNA-Leu [K14228]
LPU83_1810: tRNA-Leu [K14228]
LPU83_1903: tRNA-Leu [K14228]
LPU83_2376: tRNA-Leu [K14228]
LPU83_3798: tRNA-Leu [K14228]
LPU83_2433: tRNA-Lys [K14229]
LPU83_2633: tRNA-Lys [K14229]
LPU83_0062: tRNA-Met [K14230]
LPU83_2797: tRNA-Met [K14230]
LPU83_3356: tRNA-Met [K14230]
LPU83_3403: tRNA-Met [K14230]
LPU83_3756: tRNA-Met [K14230]
LPU83_0745: tRNA-Phe [K14231]
LPU83_1102: tRNA-Pro [K14232]
LPU83_1485: tRNA-Pro [K14232]
LPU83_1972: tRNA-Pro [K14232]
LPU83_0240: tRNA-Ser [K14233]
LPU83_1321: tRNA-Ser [K14233]
LPU83_2498: tRNA-Ser [K14233]
LPU83_4138: tRNA-Ser [K14233]
LPU83_0635: tRNA-Thr [K14234]
LPU83_0735: tRNA-Thr [K14234]
LPU83_1554: tRNA-Thr [K14234]
LPU83_1562: tRNA-Trp [K14235]
LPU83_1557: tRNA-Tyr [K14236]
LPU83_1650: tRNA-Val [K14237]
LPU83_3570: tRNA-Val [K14237]

The pathway described above: Aminoacyl-tRNA biosynthesis - Rhizobium favelukesii
KEGG pathway rhl00970
Class: Genetic Information Processing > Translation
